EMBL GEMs Bacillus solani FJAT 18043: genome-scale metabolic model of Bacillus solani FJAT 18043
Built automatically with CarveMe from the RefSeq genome (Machado et al. 2018, PMID 30192979).

The model has 1548 reactions, 1088 metabolites and 920 genes. Metabolites by compartment: cytosol 753, extracellular space 173, periplasm 162.
The model file names no subsystems; reactions are grouped by the subsystem or pathway that their identifiers have in BiGG, VMH, KEGG or MetaCyc, so a group may be only a fragment of its pathway.

Subsystems (reactions, genes):
- Exchange and demand reactions: 173, 0
- Cell Envelope Biosynthesis: 112, 56
- Transport, Inner Membrane: 108, 65
- Glycerophospholipid metabolism: 103, 16
- Transport: 102, 140
- Cofactor and Prosthetic Group Biosynthesis: 95, 97
- Nucleotide Salvage Pathway: 93, 63
- Transport, Outer Membrane Porin: 63, 2
- Alternate Carbon Metabolism: 63, 65
- Membrane Lipid Metabolism: 50, 30
- Transport, extracellular: 45, 40
- Arginine and proline metabolism: 32, 34
- Tyrosine, Tryptophan, and Phenylalanine Metabolism: 21, 24
- Valine, leucine, and isoleucine metabolism: 19, 17
- Purine and Pyrimidine Biosynthesis: 19, 23
- Amino acids and related molecules: 19, 17
- Glycolysis / Gluconeogenesis: 18, 32
- Reactions with no subsystem: 18, 17
- Inorganic Ion Transport and Metabolism: 18, 4
- Methionine Metabolism: 17, 11
- Oxidative Phosphorylation: 16, 21
- Transport, Outer Membrane: 15, 2
- Carbohydrates and related molecules: 15, 10
- Threonine and Lysine Metabolism: 14, 20
- Murein Biosynthesis: 13, 5
- Cysteine Metabolism: 13, 13
- Citric Acid Cycle: 11, 17
- Folate Metabolism: 11, 10
- PHAs Metabolism: 10, 2
- Murein Recycling: 10, 7
- Glycine and Serine Metabolism: 10, 13
- Histidine metabolism: 10, 11
- Pentose phosphate pathway: 10, 11
- Pyruvate metabolism: 9, 7
- Nucleotides and nucleic acids: 9, 7
- Lipids: 7, 15
- Alanine and Aspartate Metabolism: 7, 13
- Valine, leucine and isoleucine degradation: 7, 9
- 4 hydroxyphenylacetate catabolism: 6, 3
- Nitrogen metabolism: 6, 6
- Aromatic Compounds Degradation, B Ketoadipate pathway: 5, 3
- Purine metabolism: 5, 4
- Glutamate metabolism: 5, 6
- Anaplerotic Reactions: 5, 6
- Nucleotide Metabolism: 4, 4
- TCA cycle: 4, 6
- Amino Acid Metabolism: 4, 3
- Methylglyoxal Metabolism: 4, 6
- Glycine, serine and threonine metabolism: 4, 2
- Butanoate metabolism: 4, 5
- Pyrimidine metabolism: 4, 3
- NAD Metabolism: 4, 3
- Glycolysis: 3, 1
- Fatty Acid Degradation: 3, 8
- Glycerolipid metabolism: 3, 4
- Fatty acid activation: 3, 4
- Energy Metabolism: 3, 3
- Fatty Acid Metabolism: 3, 0
- Membrane bioenergetics: 3, 7
- Central Metabolism: 3, 8
- Galactose metabolism: 3, 2
- Glyoxylate and dicarboxylate metabolism: 3, 3
- Glyoxylate Metabolism: 3, 3
- Fatty acid synthesis: 3, 8
- Tyrosine metabolism: 2, 1
- Vitamins and Cofactor Biosynthesis: 2, 2
- Propanoate metabolism: 2, 4
- Tryptophan metabolism: 2, 5
- ATP-driven transport: 2, 8
- Starch and sucrose metabolism: 2, 3
- Aromatic Compound degradation: 2, 1
- Other Amino Acid Metabolism: 2, 2
- Folate biosynthesis: 2, 2
- Riboflavin metabolism: 2, 2
- Polyprenyl Metabolism: 2, 1
- Phosphate and sulfur: 2, 0
- Putative Transporters: 2, 2
- Biomass and maintenance functions: 2, 3
- Glycine, serine, alanine, and threonine metabolism: 2, 1
- Ubiquinone and other terpenoid-quinone biosynthesis: 1, 1
- Benzoate degradation: 1, 2
- Vitamins & Cofactor Biosynthesis: 1, 2
- Alternate Carbon, Butanediol Metabolism: 1, 3
- Purine metabolism (De novo): 1, 2
- Stickland Reaction: 1, 1
- Redox Metabolism: 1, 1
- Phenylalanine, tyrosine and tryptophan biosynthesis: 1, 2
- Coenzymes and prosthetic groups: 1, 1
- Cellulose Metabolism: 1, 0
- Fructose and mannose metabolism: 1, 2
- Methane metabolism: 1, 2
- Wood Ljungadhl Pathway: 1, 1
- Respiratory chain: 1, 0
- One carbon pool by folate: 1, 1
- Glutathione metabolism: 1, 1
- Fatty acid elongation: 1, 8
- Channel-type facilitator: 1, 6
- Inositol phosphate metabolism: 1, 1
- 1 2 Propanediol Catabolism: 1, 1
- Nicotinate and nicotinamide metabolism: 1, 1
- Starch metabolism: 1, 1
- Pyridoxine Metabolism: 1, 0
- Raffinose Metabolism: 1, 1
- Glycogen and sucrose metabolism: 1, 1
- Alanine, aspartate and glutamate metabolism: 1, 1
- Oxidoreduction of electron transfer metabolites: 1, 1
- FUM transport: 1, 1
- SUC transport: 1, 0
- Lipopolysaccharide biosynthesis: 1, 1
- Cofactor and Prosthetic Group Metabolism: 1, 5
- Thiamine metabolism: 1, 1
- Aminosugar metabolism: 1, 1

Biomass reaction Biomass reaction: 0.000215957 10-Formyltetrahydrofolate + 0.497466 L-Alanine + 0.000215957 S-Adenosyl-L-methionine + 0.286451 L-Arginine + 0.233442 L-Asparagine + 0.233442 L-Aspartate + 52.4155 ATP + 0.00504062 Calcium + 0.00504062 Chloride + 0.000557809 Coenzyme A + 9.68419e-05 Co2+ + 0.129292 CTP + 0.000686609 Cu2+ + 0.0886878 L-Cysteine + 0.0253397 DATP + 0.0261638 DCTP + 0.0261638 DGTP + 0.0253397 DTTP + 0.000215957 Flavin adenine dinucleotide oxidized + 0.00650293 Fe2+ + 0.00756142 Fe3+ + 0.254849 L-Glutamine + 0.254849 L-Glutamate + 0.59329 Glycine + 0.208303 GTP + 47.0666 H2O + 0.0917461 L-Histidine + 0.281354 L-Isoleucine + 0.189029 Potassium + 0.436303 L-Leucine + 0.332324 L-Lysine + 0.148832 L-Methionine + 0.00840103 Magnesium + 0.000215957 5,10-Methylenetetrahydrofolate + 0.000669178 Mn2+ + 9.68419e-05 Menaquinol 8 + 0.00177318 Nicotinamide adenine dinucleotide + 0.000432883 Nicotinamide adenine dinucleotide phosphate + 0.179414 L-Phenylalanine + 0.214074 L-Proline + 0.000215957 Pyridoxal 5'-phosphate + 0.000215957 Riboflavin + 0.208977 L-Serine + 0.004201 Sulfate + 0.000215957 5,6,7,8-Tetrahydrofolate + 0.000215957 Thiamine diphosphate + 0.245675 L-Threonine + 0.0550478 L-Tryptophan + 0.133541 L-Tyrosine + 0.0968419 Undecaprenyl-diphospho-N-acetylmuramoyl-(N-acetylglucosamine)-L-ala-D-glu-meso-2,6-diaminopimeloyl-D-ala-D-ala + 0.139553 UTP + 0.409798 L-Valine + 0.000330231 Zinc => 52.2462 ADP + 52.2462 H+ + 52.242 Phosphate + 0.749462 Diphosphate